Starch and sucrose metabolism - Selenomonas dianae
KEGG pathway sdia00500
Organism: Selenomonas dianae (Prokaryotes > Bacteria > other Bacillota > Selenomonas)
Genes are placed on KEGG's reference pathway by orthology. The organism may not use every step.
Class: Metabolism > Carbohydrate metabolism

Glycogen biosynthesis, glucose-1P => glycogen/starch (module M00854, complete in this genome)
1) D-Glucose 1-phosphate => UDP-glucose. UTP + D-Glucose 1-phosphate <=> Diphosphate + UDP-glucose (R00289, EC 2.7.7.9). Catalysed by UTP--glucose-1-phosphate uridylyltransferase: galU (QU667_05365).
2) UDP-glucose => Amylose. Reaction R00292. No gene is listed for this step.
3) From the substrate of step 1: D-Glucose 1-phosphate => ADP-glucose. ATP + D-Glucose 1-phosphate <=> Diphosphate + ADP-glucose (R00948, EC 2.7.7.27). Catalysed by glucose-1-phosphate adenylyltransferase: QU667_02705, glgD (QU667_02710).
4) ADP-glucose => Amylose. ADP-glucose + Amylose <=> ADP + Amylose (R02421, EC 2.4.1.21). Catalysed by starch synthase: glgA (QU667_02725).
5) Amylose <=> Starch (R02110, EC 2.4.1.18). Catalysed by 1,4-alpha-glucan branching enzyme: glgB (QU667_02720).

Further reactions
* Starch => D-Glucose 1-phosphate. Starch + Orthophosphate <=> Amylose + D-Glucose 1-phosphate (R02111, EC 2.4.1.1). Catalysed by glycogen phosphorylase: QU667_02715.
* D-Glucose 1-phosphate => CDP-glucose. CTP + D-Glucose 1-phosphate <=> Diphosphate + CDP-glucose (R00956, EC 2.7.7.33). Catalysed by glucose-1-phosphate cytidylyltransferase: rfbF (QU667_03515).
* D-Glucose => D-Glucose 6-phosphate. ATP + D-Glucose <=> ADP + D-Glucose 6-phosphate (R00299, EC 2.7.1.1). Catalysed by hexokinase: QU667_01730.
* D-Glucose 6-phosphate <=> D-Fructose 6-phosphate (R00771, EC 5.3.1.9). Catalysed by glucose-6-phosphate isomerase: QU667_02635.
* alpha,alpha'-Trehalose 6-phosphate => D-Glucose + D-Glucose 6-phosphate. H2O + alpha,alpha'-Trehalose 6-phosphate <=> D-Glucose + D-Glucose 6-phosphate (R00837, EC 3.2.1.93). Catalysed by trehalose-6-phosphate hydrolase: treC (QU667_04580), treC (QU667_05960).
* alpha,alpha-Trehalose => alpha,alpha'-Trehalose 6-phosphate. alpha,alpha-Trehalose + Protein N(pi)-phospho-L-histidine <=> alpha,alpha'-Trehalose 6-phosphate + Protein histidine (R02780, EC 2.7.1.201). Catalysed by trehalose PTS system EIIBC or EIIBCA component: treP (QU667_04585).
* 6-Phospho-beta-D-glucosyl-(1,4)-D-glucose => D-Glucose 6-phosphate + D-Glucose. 6-Phospho-beta-D-glucosyl-(1,4)-D-glucose + H2O <=> D-Glucose + D-Glucose 6-phosphate (R00839, EC 3.2.1.86). Catalysed by 6-phospho-beta-glucosidase: QU667_10525.
* Maltose => D-Glucose. Maltose + H2O <=> 2 D-Glucose (R00028, EC 3.2.1.20). Catalysed by alpha-glucosidase: QU667_01740.
* Maltose => Maltose 6'-phosphate. Protein N(pi)-phospho-L-histidine + Maltose <=> Protein histidine + Maltose 6'-phosphate (R04111, EC 2.7.1.208). Catalysed by alpha-glucoside PTS system EIICB component: QU667_01745.
* Sucrose => D-Glucose + D-Fructose. Sucrose + H2O <=> D-Fructose + D-Glucose (R00801, EC 3.2.1.20, 3.2.1.26). Catalysed by alpha-glucosidase: QU667_01740; beta-fructofuranosidase: QU667_02965.
* D-Fructose => D-Fructose 6-phosphate. ATP + D-Fructose <=> ADP + D-Fructose 6-phosphate (R00760, EC 2.7.1.1). Catalysed by hexokinase: QU667_01730.
* Sucrose => Sucrose 6-phosphate. Sucrose + Protein N(pi)-phospho-L-histidine <=> Sucrose 6-phosphate + Protein histidine (R00811, EC 2.7.1.211). Catalysed by sucrose PTS system EIIBCA or EIIBC component: QU667_02960.
* Sucrose 6-phosphate => D-Fructose + D-Glucose 6-phosphate. Sucrose 6-phosphate + H2O <=> D-Fructose + D-Glucose 6-phosphate (R03921, EC 3.2.1.26). Catalysed by beta-fructofuranosidase: QU667_02965.

Modules complete in this genome
* Glycogen biosynthesis, glucose-1P => glycogen/starch (M00854)
